One subsystem of AGORA2 Eggerthella lenta AB12n2, a genome-scale metabolic model of Eggerthella lenta AB12n2, version 2.01: 7 reactions and 14 genes.

- D-Erythrose 4-phosphate + H2O + NAD+ <=> 4-Phospho-D-erythronate + 2 H+ + NADH in the cytosol. Erythrose 4-phosphate dehydrogenase (EC 1.2.1.72), encoded by Eggerthella_lenta_AB12n2.CDS.672_CDS or Eggerthella_lenta_AB12n2.CDS.672. MetaNetX MNXR1822.
- Glyceraldehyde 3-phosphate + L-glutamine + D-ribulose 5-phosphate(2-) => L-glutamate + 3 H2O + H+ + phosphate + Pyridoxal 5-phosphate in the cytosol. Pyridoxine biosynthesis glutamine amidotransferase (EC 2.4.2.-), encoded by (Eggerthella_lenta_AB12n2.CDS.2528_CDS or Eggerthella_lenta_AB12n2.CDS.2528) or (Eggerthella_lenta_AB12n2.CDS.2529 or Eggerthella_lenta_AB12n2.CDS.2529_CDS). MetaNetX MNXR79873.
- L-glutamate + 2-Oxo-3-hydroxy-4-phosphobutanoate <=> 2-Oxoglutarate + O-Phospho-4-hydroxy-L-threonine in the cytosol. O-Phospho-4-hydroxy-L-threonine:2-oxoglutarate aminotransferase (EC 2.6.1.52), encoded by Eggerthella_lenta_AB12n2.CDS.1793 or Eggerthella_lenta_AB12n2.CDS.1793_CDS. MetaNetX MNXR32039.
- H2O + O-Phospho-4-hydroxy-L-threonine => 4-Hydroxy-L-threonine + phosphate in the cytosol. 4-Hydroxy-L-threonine synthase (EC 4.2.3.1), encoded by Eggerthella_lenta_AB12n2.CDS.3174_CDS or Eggerthella_lenta_AB12n2.CDS.3174. MetaNetX MNXR239.
- ATP + Pyridoxamine => ADP + H+ + Pyridoxamine 5-phosphate in the cytosol. Pyridoxamine Kinase (EC 2.7.1.35), encoded by (Eggerthella_lenta_AB12n2.CDS.2384_CDS or Eggerthella_lenta_AB12n2.CDS.2384) or (Eggerthella_lenta_AB12n2.CDS.1920_CDS or Eggerthella_lenta_AB12n2.CDS.1920). Rhea 25107; KEGG R02493; MetaNetX MNXR103357.
- ATP + Pyridoxal => ADP + H+ + Pyridoxal 5-phosphate in the cytosol. Pyridoxal Kinase (EC 2.7.1.35), encoded by (Eggerthella_lenta_AB12n2.CDS.2384_CDS or Eggerthella_lenta_AB12n2.CDS.2384) or (Eggerthella_lenta_AB12n2.CDS.1920 or Eggerthella_lenta_AB12n2.CDS.1920_CDS). Rhea 10227; KEGG R00174; MetaNetX MNXR103361.
- ATP + Pyridoxine => ADP + H+ + Pyridoxine 5-phosphate in the cytosol. Pyridoxine Kinase (EC 2.7.1.35), encoded by (Eggerthella_lenta_AB12n2.CDS.2384 or Eggerthella_lenta_AB12n2.CDS.2384_CDS) or (Eggerthella_lenta_AB12n2.CDS.1920_CDS or Eggerthella_lenta_AB12n2.CDS.1920). Rhea 25111; KEGG R01909; MetaNetX MNXR103362.

Genes: Eggerthella_lenta_AB12n2.CDS.3174_CDS, Eggerthella_lenta_AB12n2.CDS.3174, Eggerthella_lenta_AB12n2.CDS.672_CDS, Eggerthella_lenta_AB12n2.CDS.672, Eggerthella_lenta_AB12n2.CDS.1793, Eggerthella_lenta_AB12n2.CDS.1793_CDS, Eggerthella_lenta_AB12n2.CDS.2528_CDS, Eggerthella_lenta_AB12n2.CDS.2528, Eggerthella_lenta_AB12n2.CDS.2529, Eggerthella_lenta_AB12n2.CDS.2529_CDS, Eggerthella_lenta_AB12n2.CDS.2384_CDS, Eggerthella_lenta_AB12n2.CDS.2384, Eggerthella_lenta_AB12n2.CDS.1920_CDS, Eggerthella_lenta_AB12n2.CDS.1920

Subsystem: Vitamin B6 metabolism